Phospholipid biosynthesis in Candidatus Electrothrix communis

Genome GCA_030644725.1 (Thermodesulfobacteriota); 5 of 8 orthologous groups present.

- PlsC, 1-acyl-sn-glycerol-3-phosphate acyltransferase (COG0204; EC 2.3.1.51): QTN59_13340 (WLE95658.1, 263 aa), QTN59_14405 (WLE95864.1, 249 aa), QTN59_19565 (WLE96863.1, 871 aa)
  a 1-acyl-sn-glycero-3-phosphate + an acyl-CoA = a 1,2-diacyl-sn-glycero-3-phosphate + CoA
- Cls, Phosphatidylserine/phosphatidylglycerophosphate/cardiolipin synthase (COG1502; EC 2.7.8.8): QTN59_08050 (WLE98780.1, 610 aa)
  a CDP-1,2-diacyl-sn-glycerol + L-serine = a 1,2-diacyl-sn-glycero-3-phospho-L-serine + CMP + H(+)
- Psd, Phosphatidylserine decarboxylase (COG0688; EC 4.1.1.65): QTN59_07455 (WLE98666.1, 213 aa), QTN59_16185 (WLE96211.1, 424 aa)
  a 1,2-diacyl-sn-glycero-3-phospho-L-serine + H(+) = a 1,2-diacyl-sn-glycero-3-phosphoethanolamine + CO2
- PgsA, Phosphatidylglycerophosphate synthase (COG0558; EC 2.7.8.5): QTN59_14480 (WLE95878.1, 180 aa), QTN59_15435 (WLE96067.1, 187 aa)
  a CDP-1,2-diacyl-sn-glycerol + sn-glycerol 3-phosphate = a 1,2-diacyl-sn-glycero-3-phospho-(1'-sn-glycero-3'-phosphate) + CMP + H(+)
- PgpA, Phosphatidylglycerophosphatase A (COG1267; EC 3.1.3.27): QTN59_17045 (WLE96375.1, 152 aa)
  a 1,2-diacyl-sn-glycero-3-phospho-(1'-sn-glycero-3'-phosphate) + H2O = a 1,2-diacyl-sn-glycero-3-phospho-(1'-sn-glycerol) + phosphate
Not found in this genome: PlsB (COG2937), CdsA (COG0575), PgpB (COG0671)
